IMP biosynthesis via salvage pathway in Marmota monax

Class: Purine metabolism. Proteins placed by automatic annotation (unreviewed entries).

Sub-pathway: IMP from AMP
Step 1 of 1: AMP deaminase (EC 3.5.4.6). Genes: MONAX_5E038215 (A0A5E4BI83), MONAX_5E046524 (A0A5E4BZ21), MONAX_5E031598 (A0A5E4D7D8)
  AMP + H2O + H(+) = IMP + NH4(+) [RHEA:14777]

Sub-pathway: IMP from hypoxanthine
Step 1 of 1: hypoxanthine phosphoribosyltransferase (EC 2.4.2.8). Genes: MONAX_5E023605 (A0A5E4BWK4)
  IMP + diphosphate = hypoxanthine + 5-phospho-alpha-D-ribose 1-diphosphate [RHEA:17973]
Step 1 of 1: hypoxanthine phosphoribosyltransferase (EC 2.4.2.8). Genes: MONAX_5E046764 (A0A5E4BY23)
  GMP + diphosphate = guanine + 5-phospho-alpha-D-ribose 1-diphosphate [RHEA:25424]
  IMP + diphosphate = hypoxanthine + 5-phospho-alpha-D-ribose 1-diphosphate [RHEA:17973]

Not placed at a step:
Other members. Genes: MONAX_5E038215 (A0A5E4BJF4)
